Pathway: Carbon fixation pathways in prokaryotes - Xanthobacter versatilis
KEGG pathway xau00720
Organism: Xanthobacter versatilis (Prokaryotes > Bacteria > Alphaproteobacteria > Xanthobacter)
The steps and any description are KEGG's general ones. This genome's genes are matched to them by orthology.
Class: Metabolism > Energy metabolism

Carbon fixation is an important pathway for autotrophs living in various environments. Plants and cyanobacteria fix CO2 as organic compounds using solar energy mainly by the reductive pentose phosphate cycle (also called Calvin cycle, Calvin-Benson cycle, or Calvin-Benson-Bassham cycle). There are, at least, five additional carbon fixation pathways known to exist in autotrophic bacteria and archaea, which differ in reducing compounds, energy source, and oxygen sensitivity of enzymes. (i) The reductive citric acid cycle (Arnon-Buchanan cycle) is found in microaerophiles and anaerobes, such as green sulfur bacteria. In one complete turn of this cycle, four molecules of CO2 are fixed by the enzymes that are sensitive to oxygen, resulting in the production of one molecule of oxaloacetate, which is itself an intermediate of the cycle. (ii) The reductive acetyl-CoA pathway (Wood-Ljungdahl pathway) is found in strictly anaerobic bacteria and archaea (Proteobacteria, Planctomycetes, Spirochaetes, and Euryarchaeota), some of which are methane-forming. A bifunctional enzyme, carbon monoxide dehydrogenase/acetyl-CoA synthase, catalyzes the reactions from CO2 to CO and from CO2 to a methyl group, and then to generate acetyl-CoA. (iii) The 3-hydroxypropionate bicycle is found in some green non-sulphur bacteria of the family Chloroflexaceae. In one complete turn of this bicycle, three molecules of bicarbonate are converted into one molecule of pyruvate. In addition, this bicycle provides the secondary benefit of useful intermediates for biosynthesis: acetyl-CoA, glyoxylate, and succinyl-CoA. (iv) The hydroxypropionate-hydroxybutyrate cycle is found in aerobic Crenarchaeota, Acidianus, Metallosphaera, and Sulfolobales. Some of the intermediates and the carboxylation reactions are the same as in the 3-hydroxypropionate bicycle. One complete turn of this cycle generates two molecules of acetyl-CoA, one of which is reutilized in the the cycle and the other is removed for cell material biosynthesis. (v) The dicarboxylate-hydroxybutyrate cycle was named after its intermediates: succinate (a kind of dicarboxylate) and hydroxybutyrate. This cycle has been found only in Ignicoccus hospitals, a strictly anaerobic hyperthermophilic archaea. Recent genome study suggests that this cycle may exist in Desulfurococcales (to which Ignicoccus belongs) and Thermoproteales (a taxon close to the origin of archaea). The first half of the cycle, from acetyl-CoA to succinate-CoA, corresponds to the reductive citric acid cycle and the latter half of the cycle, from succinate-CoA to two molecules of acetyl-CoA, corresponds to the hydroxypropionate-hydroxybutyrate cycle.

Phosphate acetyltransferase-acetate kinase pathway, acetyl-CoA => acetate (module M00579, complete in this genome):
Step 1: Acetyl-CoA <=> Acetyl phosphate. Acetyl-CoA + Orthophosphate <=> CoA + Acetyl phosphate (R00230, EC 2.3.1.8). Catalysed by phosphate acetyltransferase: Xaut_3251.
Step 2: Acetyl phosphate <=> Acetate. ATP + Acetate <=> ADP + Acetyl phosphate (R00315, EC 2.7.2.1). Catalysed by acetate kinase: Xaut_3252.

3-Hydroxypropionate bi-cycle (module M00376, partly present):
Step 1: Acetyl-CoA => Malonyl-CoA. ATP + Acetyl-CoA + HCO3- <=> ADP + Orthophosphate + Malonyl-CoA (R00742, EC 6.4.1.2). Catalysed by acetyl-CoA carboxylase, biotin carboxylase subunit: Xaut_3502; acetyl-CoA carboxylase carboxyl transferase subunit alpha: Xaut_0509; acetyl-CoA carboxylase carboxyl transferase subunit beta: Xaut_1696; acetyl-CoA carboxylase biotin carboxyl carrier protein: Xaut_3501.
Step 2: Malonyl-CoA => 3-Oxopropanoate. Reaction R00740. No gene is listed for this step.
Step 3: 3-Oxopropanoate => 3-Hydroxypropanoate. Reaction R09289. No gene is listed for this step.
Step 4: 3-Hydroxypropanoate => 3-Hydroxypropionyl-CoA. Reaction R09286. No gene is listed for this step.
Step 5: 3-Hydroxypropionyl-CoA => Propenoyl-CoA. Reaction R03045. No gene is listed for this step.
Step 6: Propenoyl-CoA => Propanoyl-CoA. Reaction R00919. No gene is listed for this step.
Step 7: Propanoyl-CoA => (S)-Methylmalonyl-CoA. Reaction R01859. No gene is listed for this step.
Step 8: (S)-Methylmalonyl-CoA => (R)-Methylmalonyl-CoA. (R)-Methylmalonyl-CoA <=> (S)-Methylmalonyl-CoA (R02765, EC 5.1.99.1). Catalysed by methylmalonyl-CoA/ethylmalonyl-CoA epimerase: Xaut_4617.
Step 9: (R)-Methylmalonyl-CoA <=> Succinyl-CoA (R00833, EC 5.4.99.2). Catalysed by methylmalonyl-CoA mutase: Xaut_4729, Xaut_4731.
Step 10: Succinyl-CoA => Succinate. Reaction R00406. No gene is listed for this step.
Step 11: Succinate <=> Fumarate. Quinone + Succinate <=> Hydroquinone + Fumarate (R02164, EC 1.3.5.1). Catalysed by succinate dehydrogenase flavoprotein subunit: Xaut_1965; succinate dehydrogenase iron-sulfur subunit: Xaut_1964; succinate dehydrogenase cytochrome b subunit: Xaut_1967; succinate dehydrogenase membrane anchor subunit: Xaut_1966.
Step 12: Fumarate <=> (S)-Malate. (S)-Malate <=> Fumarate + H2O (R01082, EC 4.2.1.2). Catalysed by fumarate hydratase, class I: Xaut_1360; fumarate hydratase, class II: Xaut_1667.
Step 13: (S)-Malate => L-Malyl-CoA. Reaction R00406. No gene is listed for this step.
Step 14: L-Malyl-CoA <=> Acetyl-CoA + Glyoxylate (R00473, EC 4.1.3.24). Catalysed by malyl-CoA/(S)-citramalyl-CoA lyase: Xaut_3870.
Step 15: From the product of step 6: Propanoyl-CoA => L-erythro-3-Methylmalyl-CoA. Propanoyl-CoA + Glyoxylate <=> L-erythro-3-Methylmalyl-CoA (R00934, EC 4.1.3.24). Catalysed by malyl-CoA/(S)-citramalyl-CoA lyase: Xaut_3870.
Step 16: L-erythro-3-Methylmalyl-CoA => 2-Methylfumaryl-CoA. L-erythro-3-Methylmalyl-CoA <=> 2-Methylfumaryl-CoA + H2O (R05076, EC 4.2.1.148). Catalysed by 2-methylfumaryl-CoA hydratase: Xaut_1970.
Step 17: 2-Methylfumaryl-CoA => 3-Methylfumaryl-CoA. Reaction R09283. No gene is listed for this step.
Step 18: 3-Methylfumaryl-CoA => (3S)-Citramalyl-CoA. 3-Methylfumaryl-CoA + H2O <=> (3S)-Citramalyl-CoA (R09282, EC 4.2.1.153). Catalysed by 3-methylfumaryl-CoA hydratase: Xaut_1345.
Step 19: (3S)-Citramalyl-CoA <=> Acetyl-CoA + Pyruvate (R00237, EC 4.1.3.25). Catalysed by malyl-CoA/(S)-citramalyl-CoA lyase: Xaut_3870.

Reductive citrate cycle (Arnon-Buchanan cycle) (module M00173, partly present):
Step 1: Acetyl-CoA => Pyruvate. Reaction R01196 or R10866. No gene is listed for this step.
Step 2: Pyruvate => Phosphoenolpyruvate. ATP + Pyruvate + Orthophosphate <=> AMP + Phosphoenolpyruvate + Diphosphate (R00206, EC 2.7.9.1). Catalysed by pyruvate, orthophosphate dikinase: Xaut_0494, Xaut_4304.
Step 3: Phosphoenolpyruvate => Oxaloacetate. Orthophosphate + Oxaloacetate <=> H2O + Phosphoenolpyruvate + CO2 (R00345, EC 4.1.1.31). Catalysed by phosphoenolpyruvate carboxylase: Xaut_0318.
Step 4: Oxaloacetate => (S)-Malate. (S)-Malate + NAD+ <=> Oxaloacetate + NADH + H+ (R00342, EC 1.1.1.37). Catalysed by malate dehydrogenase: Xaut_0153, Xaut_0258, Xaut_1673, Xaut_2669.
Step 5: (S)-Malate <=> Fumarate. Reaction R01082 (Xaut_1360, Xaut_1667), as in step 12 of module M00376.
Step 6: Fumarate <=> Succinate. Reaction R02164 (Xaut_1965, Xaut_1964, Xaut_1967, Xaut_1966), as in step 11 of module M00376.
Step 7: Succinate => Succinyl-CoA. ATP + Succinate + CoA <=> ADP + Orthophosphate + Succinyl-CoA (R00405, EC 6.2.1.5). Catalysed by succinyl-CoA synthetase alpha subunit: Xaut_0155, Xaut_0491; succinyl-CoA synthetase beta subunit: Xaut_0154, Xaut_0490.
Step 8: Succinyl-CoA => 2-Oxoglutarate. Reaction R01197. No gene is listed for this step.
Step 9: 2-Oxoglutarate => Isocitrate. Isocitrate + NADP+ <=> 2-Oxoglutarate + CO2 + NADPH + H+ (R00267, EC 1.1.1.42). Catalysed by isocitrate dehydrogenase: Xaut_4569.
Step 10: Isocitrate => cis-Aconitate. Isocitrate <=> cis-Aconitate + H2O (R01900, EC 4.2.1.3). Catalysed by aconitate hydratase: Xaut_3852.
Step 11: cis-Aconitate => Citrate. Citrate <=> cis-Aconitate + H2O (R01325, EC 4.2.1.3). Catalysed by aconitate hydratase: Xaut_3852.
Step 12: Citrate => (3S)-Citryl-CoA. Reaction R01322. No gene is listed for this step.
Step 13: (3S)-Citryl-CoA => Oxaloacetate + Acetyl-CoA. Reaction R00354. No gene is listed for this step.

Further reactions:
* Acetoacetyl-CoA => Acetyl-CoA. 2 Acetyl-CoA <=> CoA + Acetoacetyl-CoA (R00238, EC 2.3.1.9). Catalysed by acetyl-CoA C-acetyltransferase: Xaut_1335, Xaut_1384, Xaut_2007, Xaut_3108, Xaut_4665.
* Formate + Tetrahydrofolate => 10-Formyltetrahydrofolate. Tetrahydrofolate + Formate + ATP <=> ADP + Orthophosphate + 10-Formyltetrahydrofolate (R00943, EC 6.3.4.3). Catalysed by formate--tetrahydrofolate ligase: Xaut_1383.
* 10-Formyltetrahydrofolate => 5,10-Methenyltetrahydrofolate. 5,10-Methenyltetrahydrofolate + H2O <=> 10-Formyltetrahydrofolate + H+ (R01655, EC 3.5.4.9). Catalysed by methylenetetrahydrofolate dehydrogenase (NADP+) / methenyltetrahydrofolate cyclohydrolase: Xaut_4086.
* 5,10-Methenyltetrahydrofolate => 5,10-Methylenetetrahydrofolate. 5,10-Methylenetetrahydrofolate + NADP+ <=> 5,10-Methenyltetrahydrofolate + NADPH (R01220, EC 1.5.1.5). Catalysed by methylenetetrahydrofolate dehydrogenase (NADP+) / methenyltetrahydrofolate cyclohydrolase: Xaut_4086.
* 5,10-Methylenetetrahydrofolate => 5-Methyltetrahydrofolate. 5-Methyltetrahydrofolate + NAD+ <=> 5,10-Methylenetetrahydrofolate + NADH + H+ (R07168, EC 1.5.1.54). Catalysed by methylenetetrahydrofolate reductase (NADH): Xaut_2831.
* Acetate => Acetyl-CoA. ATP + Acetate + CoA <=> AMP + Diphosphate + Acetyl-CoA (R00235, EC 6.2.1.1). Catalysed by acetyl-CoA synthetase: Xaut_1479, Xaut_1859, Xaut_2096, Xaut_3527.

Modules complete in this genome:
* Phosphate acetyltransferase-acetate kinase pathway, acetyl-CoA => acetate (M00579)
